Heme O biosynthesis in Duganella phyllosphaerae

Class: Porphyrin-containing compound metabolism. Proteins placed by automatic annotation (unreviewed entries).

Sub-pathway: heme O from protoheme
Step 1 of 1: heme o synthase (EC 2.5.1.141). Genes: ctaB (DUPY_23590, A0A1E7WNN1)
  heme b + (2E,6E)-farnesyl diphosphate + H2O = Fe(II)-heme o + diphosphate [RHEA:28070]
